Riboflavin biosynthesis in Streptomyces calidiresistens

Class: Cofactor biosynthesis. Proteins placed by automatic annotation (unreviewed entries).

Sub-pathway: 5-amino-6-(D-ribitylamino)uracil from GTP
Step 1 of 4: GTP cyclohydrolase II (EC 3.5.4.25). Genes: ribA (FOE67_12250, A0A7W3XWV4)
  GTP + 4 H2O = 2,5-diamino-6-hydroxy-4-(5-phosphoribosylamino)-pyrimidine + formate + 2 phosphate + 3 H(+) [RHEA:23704]

Sub-pathway: riboflavin from 2-hydroxy-3-oxobutyl phosphate and 5-amino-6-(D-ribitylamino)uracil
Step 1 of 2: 6,7-dimethyl-8-ribityllumazine synthase (EC 2.5.1.78). Genes: ribH (FOE67_12245, A0A7W3XWW3)
  (2S)-2-hydroxy-3-oxobutyl phosphate + 5-amino-6-(D-ribitylamino)uracil = 6,7-dimethyl-8-(1-D-ribityl)lumazine + phosphate + 2 H2O + H(+) [RHEA:26152]
